# Glycerolipid metabolism - Malassezia vespertilionis
KEGG pathway mves00561
Organism: Malassezia vespertilionis (Eukaryotes > Fungi > Basidiomycetes > Malasseziomycetes)
Projected from a reference pathway through KEGG orthologs, so not all of it need apply to this organism.
Only part of this genome's gene assignments is listed here.
Class: Metabolism > Lipid metabolism

[Triacylglycerol biosynthesis (module M00089, partly present)]
1) sn-Glycerol 3-phosphate => 1-Acyl-sn-glycerol 3-phosphate. sn-Glycerol 3-phosphate + Acyl-CoA <=> 1-Acyl-sn-glycerol 3-phosphate + CoA (R00851, EC 2.3.1.15). Catalysed by glycerol-3-phosphate O-acyltransferase / dihydroxyacetone phosphate acyltransferase: MVES1_000089 (80899596).
2) 1-Acyl-sn-glycerol 3-phosphate => Phosphatidate. Phosphatidate + CoA <=> 1-Acyl-sn-glycerol 3-phosphate + Acyl-CoA (R02241, EC 2.3.1.51). Catalysed by lysophospholipid acyltransferase: MVES1_000267 (80899774).
3) Phosphatidate => 1,2-Diacyl-sn-glycerol. Phosphatidate + H2O <=> 1,2-Diacyl-sn-glycerol + Orthophosphate (R02239, EC 3.1.3.4). Catalysed by phosphatidate phosphatase LPIN: ned1 (80901108); diacylglycerol diphosphate phosphatase / phosphatidate phosphatase: MVES1_001568 (80901075).
4) 1,2-Diacyl-sn-glycerol => Triacylglycerol. Reaction R02251.

[Acylglycerol degradation (module M00098, partly present)]
1) Triacylglycerol => 1,2-Diacyl-sn-glycerol. Triacylglycerol + H2O <=> 1,2-Diacyl-sn-glycerol + Fatty acid (R02250, EC 3.1.1.3). Catalysed by lipase ATG15: ATG15 (80903317).
2) 1,2-Diacyl-sn-glycerol => 1-Acylglycerol. 1,2-Diacyl-sn-glycerol + H2O <=> 1-Acylglycerol + Fatty acid (R02687, EC 3.1.1.3). Catalysed by lipase ATG15: ATG15.
3) 1-Acylglycerol => Glycerol. Reaction R01351.

[Further reactions]
sn-Glycerol 3-phosphate => Glycerol. sn-Glycerol 3-phosphate + H2O <=> Glycerol + Orthophosphate (R00841, EC 3.1.3.21). Catalysed by glycerol-1-phosphatase: MVES1_003913 (80903424); (DL)-glycerol-3-phosphatase: MVES1_000897 (80900404).
1-Acylglycerol => 1,2-Diacyl-sn-glycerol. Acyl-CoA + 1-Acylglycerol <=> CoA + 1,2-Diacyl-sn-glycerol (R03755, EC 2.3.1.22). Catalysed by 2-acylglycerol O-acyltransferase 2: DGA1 (80901192).
1,2-Diacyl-sn-glycerol => Triacylglycerol. Phospholipid + 1,2-Diacyl-sn-glycerol <=> Lysophospholipid + Triacylglycerol (R05333, EC 2.3.1.158). Catalysed by phospholipid:diacylglycerol acyltransferase: LRO1 (80903441).
1-Acylglycerol => 1,2-Diacyl-sn-glycerol. 2,3-Dehydroacyl-CoA + 1-Acylglycerol <=> CoA + 1,2-Diacyl-sn-glycerol (R03756, EC 2.3.1.22). Catalysed by 2-acylglycerol O-acyltransferase 2: DGA1.
Glycerone => Glycerone phosphate. ATP + Glycerone <=> ADP + Glycerone phosphate (R01011, EC 2.7.1.29). Catalysed by triose/dihydroxyacetone kinase / FAD-AMP lyase (cyclizing): MVES1_002003 (80901510).
Glycerol <=> D-Glyceraldehyde. Glycerol + NADP+ <=> D-Glyceraldehyde + NADPH + H+ (R01041, EC 1.1.1.2). Catalysed by alcohol dehydrogenase (NADP+): MVES1_000482 (80899989).
